A KEGG organism pathway
Organism: Parageobacillus sp. KH3-4 (Prokaryotes > Bacteria > Bacilli > Parageobacillus)
The steps and any description are KEGG's general ones. This genome's genes are matched to them by orthology.

Reaction sequence 1:
Step 1: 5-Phospho-alpha-D-ribose 1-diphosphate + L-Glutamine => 5-Phosphoribosylamine. 5-Phosphoribosylamine + Diphosphate + L-Glutamate <=> L-Glutamine + 5-Phospho-alpha-D-ribose 1-diphosphate + H2O (R01072, EC 2.4.2.14). Catalysed by amidophosphoribosyltransferase: purF (PspKH34_35360).
Step 2: 5-Phosphoribosylamine => 5'-Phosphoribosylglycinamide. ATP + 5-Phosphoribosylamine + Glycine <=> ADP + Orthophosphate + 5'-Phosphoribosylglycinamide (R04144, EC 6.3.4.13). Catalysed by phosphoribosylamine---glycine ligase: purD (PspKH34_35320).
Step 3: 5'-Phosphoribosylglycinamide => 5'-Phosphoribosyl-N-formylglycinamide. 10-Formyltetrahydrofolate + 5'-Phosphoribosylglycinamide <=> Tetrahydrofolate + 5'-Phosphoribosyl-N-formylglycinamide (R04325, EC 2.1.2.2). Catalysed by phosphoribosylglycinamide formyltransferase 1: purN (PspKH34_35340).
Step 4: 5'-Phosphoribosyl-N-formylglycinamide => 2-(Formamido)-N1-(5'-phosphoribosyl)acetamidine. ATP + 5'-Phosphoribosyl-N-formylglycinamide + L-Glutamine + H2O <=> ADP + Orthophosphate + 2-(Formamido)-N1-(5'-phosphoribosyl)acetamidine + L-Glutamate (R04463, EC 6.3.5.3). Catalysed by phosphoribosylformylglycinamidine synthase subunit PurS: purS (PspKH34_35390); phosphoribosylformylglycinamidine synthase subunit PurQ / glutaminase: purQ (PspKH34_35380); phosphoribosylformylglycinamidine synthase subunit PurL: purL (PspKH34_35370).
Step 5: 2-(Formamido)-N1-(5'-phosphoribosyl)acetamidine => Aminoimidazole ribotide. ATP + 2-(Formamido)-N1-(5'-phosphoribosyl)acetamidine <=> ADP + Orthophosphate + Aminoimidazole ribotide (R04208, EC 6.3.3.1). Catalysed by phosphoribosylformylglycinamidine cyclo-ligase: purM (PspKH34_35350).
Step 6: Aminoimidazole ribotide => 5-Carboxyamino-1-(5-phospho-D-ribosyl)imidazole. ATP + Aminoimidazole ribotide + HCO3- <=> ADP + Orthophosphate + 5-Carboxyamino-1-(5-phospho-D-ribosyl)imidazole (R07404, EC 6.3.4.18). Catalysed by 5-(carboxyamino)imidazole ribonucleotide synthase: purK (PspKH34_35420).
Step 7: 5-Carboxyamino-1-(5-phospho-D-ribosyl)imidazole <=> 1-(5-Phospho-D-ribosyl)-5-amino-4-imidazolecarboxylate (R07405, EC 5.4.99.18). Catalysed by 5-(carboxyamino)imidazole ribonucleotide mutase: purE (PspKH34_35430).
Step 8: 1-(5-Phospho-D-ribosyl)-5-amino-4-imidazolecarboxylate <=> 1-(5'-Phosphoribosyl)-5-amino-4-(N-succinocarboxamide)-imidazole. ATP + 1-(5-Phospho-D-ribosyl)-5-amino-4-imidazolecarboxylate + L-Aspartate <=> ADP + Orthophosphate + 1-(5'-Phosphoribosyl)-5-amino-4-(N-succinocarboxamide)-imidazole (R04591, EC 6.3.2.6). Catalysed by phosphoribosylaminoimidazole-succinocarboxamide synthase: purC (PspKH34_35400).
Step 9: 1-(5'-Phosphoribosyl)-5-amino-4-(N-succinocarboxamide)-imidazole <=> 1-(5'-Phosphoribosyl)-5-amino-4-imidazolecarboxamide. 1-(5'-Phosphoribosyl)-5-amino-4-(N-succinocarboxamide)-imidazole <=> Fumarate + 1-(5'-Phosphoribosyl)-5-amino-4-imidazolecarboxamide (R04559, EC 4.3.2.2). Catalysed by adenylosuccinate lyase: purB (PspKH34_35410).
Step 10: 1-(5'-Phosphoribosyl)-5-amino-4-imidazolecarboxamide => 1-(5'-Phosphoribosyl)-5-formamido-4-imidazolecarboxamide. 10-Formyltetrahydrofolate + 1-(5'-Phosphoribosyl)-5-amino-4-imidazolecarboxamide <=> Tetrahydrofolate + 1-(5'-Phosphoribosyl)-5-formamido-4-imidazolecarboxamide (R04560, EC 2.1.2.3). Catalysed by phosphoribosylaminoimidazolecarboxamide formyltransferase / IMP cyclohydrolase: purH (PspKH34_35330).
Step 11: 1-(5'-Phosphoribosyl)-5-formamido-4-imidazolecarboxamide <=> IMP. IMP + H2O <=> 1-(5'-Phosphoribosyl)-5-formamido-4-imidazolecarboxamide (R01127, EC 3.5.4.10). Catalysed by phosphoribosylaminoimidazolecarboxamide formyltransferase / IMP cyclohydrolase: purH.

Reaction sequence 2:
Step 1: IMP => Xanthosine 5'-phosphate. IMP + NAD+ + H2O <=> Xanthosine 5'-phosphate + NADH + H+ (R01130, EC 1.1.1.205). Catalysed by IMP dehydrogenase: guaB (PspKH34_00090).
Step 2: Xanthosine 5'-phosphate => GMP. ATP + Xanthosine 5'-phosphate + Ammonia <=> AMP + Diphosphate + GMP (R01230, EC 6.3.5.2). Catalysed by GMP synthase (glutamine-hydrolysing): guaA (PspKH34_35470). Alternatively: ATP + Xanthosine 5'-phosphate + L-Glutamine + H2O <=> AMP + Diphosphate + GMP + L-Glutamate (R01231, EC 6.3.5.2). Catalysed by GMP synthase (glutamine-hydrolysing): guaA.
Step 3: GMP <=> GDP. ATP + GMP <=> ADP + GDP (R00332, EC 2.7.4.8). Catalysed by guanylate kinase: gmk (PspKH34_26640).
Step 4: GDP <=> GTP. ATP + GDP <=> ADP + GTP (R00330, EC 2.7.4.6). Catalysed by nucleoside-diphosphate kinase: ndk (PspKH34_13020).

Reaction sequence 3:
Step 1: IMP => N6-(1,2-Dicarboxyethyl)-AMP. GTP + IMP + L-Aspartate <=> GDP + Orthophosphate + N6-(1,2-Dicarboxyethyl)-AMP (R01135, EC 6.3.4.4). Catalysed by adenylosuccinate synthase: purA (PspKH34_37890).
Step 2: N6-(1,2-Dicarboxyethyl)-AMP => AMP. N6-(1,2-Dicarboxyethyl)-AMP <=> Fumarate + AMP (R01083, EC 4.3.2.2). Catalysed by adenylosuccinate lyase: purB.
Step 3: AMP <=> ADP. ATP + AMP <=> 2 ADP (R00127, EC 2.7.4.3). Catalysed by adenylate kinase: adk (PspKH34_01290).
Step 4: ADP <=> ATP. ATP + NDP <=> ADP + Nucleoside triphosphate (R00331, EC 2.7.4.6). Catalysed by nucleoside-diphosphate kinase: ndk.

Reaction sequence 4:
Step 1: ADP => dADP. dADP + Thioredoxin disulfide + H2O <=> Thioredoxin + ADP (R02017, EC 1.17.4.1). Catalysed by ribonucleoside-diphosphate reductase alpha chain: PspKH34_11090, PspKH34_31310; ribonucleoside-diphosphate reductase beta chain: PspKH34_31320.
Step 2: dADP <=> dATP. ATP + dADP <=> ADP + dATP (R01137, EC 2.7.4.6). Catalysed by nucleoside-diphosphate kinase: ndk.
Step 3: New starting compound: GDP => dGDP. dGDP + Thioredoxin disulfide + H2O <=> GDP + Thioredoxin (R02019, EC 1.17.4.1). Catalysed by ribonucleoside-diphosphate reductase alpha chain: PspKH34_11090, PspKH34_31310; ribonucleoside-diphosphate reductase beta chain: PspKH34_31320.
Step 4: dGDP <=> dGTP. ATP + dGDP <=> ADP + dGTP (R01857, EC 2.7.4.6). Catalysed by nucleoside-diphosphate kinase: ndk.
Step 5: New starting compound: CDP => dCDP. dCDP + Thioredoxin disulfide + H2O <=> Thioredoxin + CDP (R02024, EC 1.17.4.1). Catalysed by ribonucleoside-diphosphate reductase alpha chain: PspKH34_11090, PspKH34_31310; ribonucleoside-diphosphate reductase beta chain: PspKH34_31320.
Step 6: dCDP => dCTP. ATP + dCDP <=> ADP + dCTP (R02326, EC 2.7.4.6). Catalysed by nucleoside-diphosphate kinase: ndk.
Step 7: New starting compound: UDP => dUDP. dUDP + Thioredoxin disulfide + H2O <=> Thioredoxin + UDP (R02018, EC 1.17.4.1). Catalysed by ribonucleoside-diphosphate reductase alpha chain: PspKH34_11090, PspKH34_31310; ribonucleoside-diphosphate reductase beta chain: PspKH34_31320.
Step 8: dUDP => dUTP. ATP + dUDP <=> ADP + dUTP (R02331, EC 2.7.4.6). Catalysed by nucleoside-diphosphate kinase: ndk.

Reaction sequence 5 (genes listed for only part of it):
Step 1: AMP => IMP. Reaction R00181. No gene is listed for this step.
Step 2: IMP => Inosine. IMP + H2O <=> Inosine + Orthophosphate (R01126, EC 3.1.3.5). Catalysed by 5'-nucleotidase: PspKH34_19610.
Step 3: From the substrate of step 1: AMP => Adenosine. AMP + H2O <=> Adenosine + Orthophosphate (R00183, EC 3.1.3.5). Catalysed by 5'-nucleotidase: PspKH34_19610.
Step 4: Adenosine => Inosine. Adenosine + H2O <=> Inosine + Ammonia (R01560, EC 3.5.4.4). Catalysed by purine-nucleoside/S-methyl-5'-thioadenosine phosphorylase / adenosine deaminase: PspKH34_26880.
Step 5: Inosine <=> Hypoxanthine. Inosine + Orthophosphate <=> Hypoxanthine + alpha-D-Ribose 1-phosphate (R01863, EC 2.4.2.1). Catalysed by purine-nucleoside phosphorylase: deoD_1 (PspKH34_11960); purine-nucleoside phosphorylase: deoD_2 (PspKH34_16300); purine-nucleoside/S-methyl-5'-thioadenosine phosphorylase / adenosine deaminase: PspKH34_26880.
Step 6: Hypoxanthine => Xanthine. Reaction R01768 or R01769. No gene is listed for this step.
Step 7: Xanthine => Urate. Reaction R02103 or R02107. No gene is listed for this step.

Reaction sequence 6 (genes listed for only part of it):
Step 1: GMP => Guanosine. GMP + H2O <=> Guanosine + Orthophosphate (R01227, EC 3.1.3.5). Catalysed by 5'-nucleotidase: PspKH34_19610.
Step 2: Guanosine <=> Guanine. Guanosine + Orthophosphate <=> Guanine + alpha-D-Ribose 1-phosphate (R02147, EC 2.4.2.1). Catalysed by purine-nucleoside phosphorylase: deoD_1; purine-nucleoside phosphorylase: deoD_2; purine-nucleoside/S-methyl-5'-thioadenosine phosphorylase / adenosine deaminase: PspKH34_26880.
Step 3: Guanine => Xanthine. Reaction R01676. No gene is listed for this step.
Step 4: Xanthine => Urate. Reaction R02103 or R02107. No gene is listed for this step.

Further reactions:
  D-Ribose 5-phosphate => 5-Phospho-alpha-D-ribose 1-diphosphate. ATP + D-Ribose 5-phosphate <=> AMP + 5-Phospho-alpha-D-ribose 1-diphosphate (R01049, EC 2.7.6.1). Catalysed by ribose-phosphate pyrophosphokinase: prs (PspKH34_00470).
  1-(5'-Phosphoribosyl)-5-amino-4-imidazolecarboxamide <=> 5-Amino-4-imidazolecarboxyamide. 1-(5'-Phosphoribosyl)-5-amino-4-imidazolecarboxamide + Diphosphate <=> 5-Amino-4-imidazolecarboxyamide + 5-Phospho-alpha-D-ribose 1-diphosphate (R04378, EC 2.4.2.7). Catalysed by adenine phosphoribosyltransferase: apt (PspKH34_09070).
  Adenine => Hypoxanthine. Adenine + H2O <=> Hypoxanthine + Ammonia (R01244, EC 3.5.4.2). Catalysed by adenine deaminase: yerA (PspKH34_22590), ade (PspKH34_35300).
  Hypoxanthine => IMP. IMP + Diphosphate <=> Hypoxanthine + 5-Phospho-alpha-D-ribose 1-diphosphate (R01132, EC 2.4.2.8). Catalysed by hypoxanthine phosphoribosyltransferase: hprT (PspKH34_00640).
  Adenine <=> Deoxyadenosine. Deoxyadenosine + Orthophosphate <=> Adenine + 2-Deoxy-D-ribose 1-phosphate (R02557, EC 2.4.2.1). Catalysed by purine-nucleoside phosphorylase: deoD_1; purine-nucleoside phosphorylase: deoD_2.
  Deoxyadenosine => dAMP. ATP + Deoxyadenosine <=> ADP + dAMP (R02089, EC 2.7.1.76). Catalysed by deoxyadenosine/deoxycytidine kinase: dck (PspKH34_00140).
  dAMP <=> dADP. ATP + dAMP <=> ADP + dADP (R01547, EC 2.7.4.3). Catalysed by adenylate kinase: adk.
  dAMP <=> Deoxyadenosine. dAMP + H2O <=> Deoxyadenosine + Orthophosphate (R02088, EC 3.1.3.5). Catalysed by 5'-nucleotidase: PspKH34_19610.
  Deoxyinosine <=> Hypoxanthine. Deoxyinosine + Orthophosphate <=> Hypoxanthine + 2-Deoxy-D-ribose 1-phosphate (R02748, EC 2.4.2.1). Catalysed by purine-nucleoside phosphorylase: deoD_1; purine-nucleoside phosphorylase: deoD_2.
  AMP <=> Adenine. AMP + Diphosphate <=> Adenine + 5-Phospho-alpha-D-ribose 1-diphosphate (R00190, EC 2.4.2.7). Catalysed by adenine phosphoribosyltransferase: apt.
  Adenosine <=> Adenine. Adenosine + Orthophosphate <=> Adenine + alpha-D-Ribose 1-phosphate (R01561, EC 2.4.2.1). Catalysed by purine-nucleoside phosphorylase: deoD_1; purine-nucleoside phosphorylase: deoD_2; purine-nucleoside/S-methyl-5'-thioadenosine phosphorylase / adenosine deaminase: PspKH34_26880.
  Xanthine => Xanthosine 5'-phosphate. Xanthosine 5'-phosphate + Diphosphate <=> Xanthine + 5-Phospho-alpha-D-ribose 1-diphosphate (R02142, EC 2.4.2.22, 2.4.2.8). Catalysed by hypoxanthine phosphoribosyltransferase: hprT; xanthine phosphoribosyltransferase: xpt (PspKH34_15980).
  Xanthosine 5'-phosphate => Xanthosine. Xanthosine 5'-phosphate + H2O <=> Xanthosine + Orthophosphate (R02719, EC 3.1.3.5). Catalysed by 5'-nucleotidase: PspKH34_19610.
  Xanthosine <=> Xanthine. Xanthosine + Orthophosphate <=> Xanthine + alpha-D-Ribose 1-phosphate (R02297, EC 2.4.2.1). Catalysed by purine-nucleoside phosphorylase: deoD_1; purine-nucleoside phosphorylase: deoD_2.
  Urea => HCO3- + Ammonia. Urea + 2 H2O <=> HCO3- + 2 Ammonia (R13420, EC 3.5.1.5). Catalysed by urease subunit alpha: ureC2 (PspKH34_21810); urease subunit beta: ureB (PspKH34_21820); urease subunit gamma: ureA (PspKH34_21830).
  P1,P4-Bis(5'-adenosyl)tetraphosphate => ADP. P1,P4-Bis(5'-adenosyl)tetraphosphate + H2O <=> 2 ADP (R00125, EC 3.6.1.41). Catalysed by bis(5'-nucleosyl)-tetraphosphatase (symmetrical): yqeK (PspKH34_10050).
  Guanine => GMP. GMP + Diphosphate <=> Guanine + 5-Phospho-alpha-D-ribose 1-diphosphate (R01229, EC 2.4.2.22, 2.4.2.8). Catalysed by hypoxanthine phosphoribosyltransferase: hprT; xanthine phosphoribosyltransferase: xpt.
  dGTP => dGMP. dGTP + H2O <=> dGMP + Diphosphate (R01855, EC 3.6.1.-). Catalysed by XTP/dITP diphosphohydrolase: PspKH34_08190.
  dGMP <=> Deoxyguanosine. dGMP + H2O <=> Deoxyguanosine + Orthophosphate (R01968, EC 3.1.3.5). Catalysed by 5'-nucleotidase: PspKH34_19610.
  Deoxyguanosine <=> dGMP. ATP + Deoxyguanosine <=> ADP + dGMP (R01967, EC 2.7.1.113). Catalysed by deoxyguanosine kinase: PspKH34_00150.
  dGMP <=> dGDP. ATP + dGMP <=> ADP + dGDP (R02090, EC 2.7.4.8). Catalysed by guanylate kinase: gmk.
  N6-Succino-2-amino-2'-deoxyadenylate => dZMP. N6-Succino-2-amino-2'-deoxyadenylate <=> dZMP + Fumarate (R12851, EC 4.3.2.2). Catalysed by adenylosuccinate lyase: purB.
  dZMP => dZDP. dZMP + ATP <=> dZDP + ADP (R12852, EC 2.7.4.8). Catalysed by guanylate kinase: gmk.
  dZDP => dZTP. dZDP + ATP <=> dZTP + ADP (R12853, EC 2.7.4.6). Catalysed by nucleoside-diphosphate kinase: ndk.
  Deoxyguanosine <=> Guanine. Deoxyguanosine + Orthophosphate <=> Guanine + 2-Deoxy-D-ribose 1-phosphate (R01969, EC 2.4.2.1). Catalysed by purine-nucleoside phosphorylase: deoD_1; purine-nucleoside phosphorylase: deoD_2.
  GTP => Guanosine 3'-diphosphate 5'-triphosphate. ATP + GTP <=> AMP + Guanosine 3'-diphosphate 5'-triphosphate (R00429, EC 2.7.6.5). Catalysed by GTP diphosphokinase / guanosine-3',5'-bis(diphosphate) 3'-diphosphatase: relA (PspKH34_09080); GTP pyrophosphokinase: PspKH34_29330.
  Guanosine 3',5'-bis(diphosphate) <=> GDP. Guanosine 3',5'-bis(diphosphate) + H2O <=> GDP + Diphosphate (R00336, EC 3.1.7.2). Catalysed by GTP diphosphokinase / guanosine-3',5'-bis(diphosphate) 3'-diphosphatase: relA.
  ITP => IDP. ITP + H2O <=> IDP + Orthophosphate (R00719, EC 3.6.1.73). Catalysed by inosine/xanthosine triphosphatase: PspKH34_06820.
  IDP <=> ITP. ATP + IDP <=> ADP + ITP (R00722, EC 2.7.4.6). Catalysed by nucleoside-diphosphate kinase: ndk.
  ITP => IMP. ITP + H2O <=> IMP + Diphosphate (R00720, EC 3.6.1.66). Catalysed by XTP/dITP diphosphohydrolase: PspKH34_08190.
  ADP-ribose => D-Ribose 5-phosphate. ADP-ribose + H2O <=> AMP + D-Ribose 5-phosphate (R01054, EC 3.6.1.13, 3.6.1.-). Catalysed by ADP-ribose diphosphatase: nudF (PspKH34_11890).
  alpha-D-Ribose 1-phosphate <=> D-Ribose 5-phosphate (R01057, EC 5.4.2.2, 5.4.2.7). Catalysed by phosphoglucomutase: pgcA (PspKH34_31790); phosphopentomutase: deoB (PspKH34_11950); phosphomannomutase / phosphoglucomutase: PspKH34_19220.
  XTP => Xanthosine 5'-phosphate. XTP + H2O <=> Xanthosine 5'-phosphate + Diphosphate (R02720, EC 3.6.1.66). Catalysed by XTP/dITP diphosphohydrolase: PspKH34_08190.
  dIDP <=> dITP. ATP + dIDP <=> ADP + dITP (R03530, EC 2.7.4.6). Catalysed by nucleoside-diphosphate kinase: ndk.
  dITP => 2'-Deoxyinosine 5'-phosphate. dITP + H2O <=> 2'-Deoxyinosine 5'-phosphate + Diphosphate (R03531, EC 3.6.1.66). Catalysed by XTP/dITP diphosphohydrolase: PspKH34_08190.
  2',3'-Cyclic AMP => 3'-AMP. 2',3'-Cyclic AMP + H2O <=> 3'-AMP (R03537, EC 3.1.4.16). Catalysed by 2',3'-cyclic-nucleotide 2'-phosphodiesterase: PspKH34_25360.
  2',3'-Cyclic GMP => Guanosine 3'-phosphate. 2',3'-Cyclic GMP + H2O <=> Guanosine 3'-phosphate (R05135, EC 3.1.4.16). Catalysed by 2',3'-cyclic-nucleotide 2'-phosphodiesterase: PspKH34_25360.
  Sulfate => Adenylyl sulfate. ATP + Sulfate <=> Diphosphate + Adenylyl sulfate (R00529, EC 2.7.7.4). Catalysed by sulfate adenylyltransferase: sat (PspKH34_34050).
  Adenylyl sulfate => 3'-Phosphoadenylyl sulfate. ATP + Adenylyl sulfate <=> ADP + 3'-Phosphoadenylyl sulfate (R00509, EC 2.7.1.25). Catalysed by adenylylsulfate kinase: cysC (PspKH34_34060).

The pathway described above: Purine metabolism - Parageobacillus sp. KH3-4
KEGG pathway parg00230
Class: Metabolism > Nucleotide metabolism

Modules complete in this genome:
  De novo purine biosynthesis, PRPP + glutamine => IMP (M00048)
  Adenine ribonucleotide biosynthesis, IMP => ADP,ATP (M00049)
  Guanine ribonucleotide biosynthesis, IMP => GDP,GTP (M00050)
  Deoxyribonucleotide biosynthesis, ADP/GDP/CDP/UDP => dATP/dGTP/dCTP/dUTP (M00053)
  PRPP biosynthesis, ribose-5P => PRPP (M00005)
